Photosynthesis > calvin cycle > ribulose-1,5-bisphosphat carboxylase/oxygenase (RuBisCo) activity > RuBisCo assembly > assembly factor (RAF2)
Brassica rapa, MapMan bin assignment (PLAZA 5.0)

Identifier: 1.2.1.2.6
Parent bin: Photosynthesis > calvin cycle > ribulose-1,5-bisphosphat carboxylase/oxygenase (RuBisCo) activity > RuBisCo assembly

Genes assigned to this bin (1):
- BraA03t10923Z
